Lysine degradation - Boseongicola sp. MH-Pat-all_autometa_1-3
KEGG pathway bosg00310
Organism: Boseongicola sp. MH-Pat-all_autometa_1-3 (Prokaryotes > Bacteria > Alphaproteobacteria > Boseongicola)
The steps and any description are KEGG's general ones. This genome's genes are matched to them by orthology.
Only part of this genome's gene assignments is listed here.
Class: Metabolism > Amino acid metabolism

Reactions:
  [Dihydrolipoyllysine-residue succinyltransferase] S-glutaryldihydrolipoyllysine => Glutaryl-CoA. Glutaryl-CoA + Enzyme N6-(dihydrolipoyl)lysine <=> CoA + [Dihydrolipoyllysine-residue succinyltransferase] S-glutaryldihydrolipoyllysine (R02571, EC 2.3.1.61). Catalysed by 2-oxoglutarate dehydrogenase E2 component (dihydrolipoamide succinyltransferase): odhB (GKR98_08780).
  Enzyme N6-(dihydrolipoyl)lysine => Enzyme N6-(lipoyl)lysine. Enzyme N6-(dihydrolipoyl)lysine + NAD+ <=> Enzyme N6-(lipoyl)lysine + NADH + H+ (R07618, EC 1.8.1.4). Catalysed by dihydrolipoyl dehydrogenase: lpdA (GKR98_04250).
  D-Lysine <=> 6-Amino-2-oxohexanoate. D-Lysine + 2-Oxo acid <=> 6-Amino-2-oxohexanoate + D-Amino acid (R02851, EC 2.6.1.21). Catalysed by D-alanine transaminase: GKR98_16050.
